EMBL GEMs Nocardioides insulae DSM 17944: Valine, leucine and isoleucine degradation
Organism: Nocardioides insulae DSM 17944
4 reactions and 4 genes.
The model file names no subsystems; reactions are grouped by the subsystem or pathway that their identifiers have in BiGG, VMH, KEGG or MetaCyc, so a group may be only a fragment of its pathway.

reaction | equation | compartment | EC | gene rule | PMID
ECOAH9ir: 2 Methylprop 2 enoyl CoA  2 Methylbut 2 enoyl CoA | H2O + Trans-2-Methylbut-2-enoyl-CoA <=> (S)-3-Hydroxy-2-methylbutyryl-CoA | cytosol | 4.2.1.17 | WP_028661178.1 or WP_051218551.1 | -
HACD9: 3 hydroxyacyl CoA dehydrogenase  2 Methylacetoacetyl CoA | NAD+ + (S)-3-Hydroxy-2-methylbutyryl-CoA <=> H+ + NADH + 2-Methyl-3-acetoacetyl-CoA | cytosol | 1.1.1.35 | - | -
MACCOAT: 2-Methylacetyl-CoA thiolase | CoA + 2-Methyl-3-acetoacetyl-CoA => Acetyl-CoA + Propanoyl-CoA | cytosol | 2.3.1.9 | WP_028659363.1 or WP_028659628.1 | -
OIVD3: 2-oxoisovalerate dehydrogenase (acylating; 3-methyl-2-oxopentanoate) | (S)-3-Methyl-2-oxopentanoate + CoA + NAD+ => CO2 + NADH + 2-Methylbutanoyl-CoA | cytosol | 1.2.1.25 | - | -

Genes: WP_028661178.1, WP_051218551.1, WP_028659363.1, WP_028659628.1